Path2Models BMID000000140574: Biosynthesis of type II polyketide products
Organism: Acidovorax sp. (strain JS42)
1 reaction and 1 gene.
The model assigns no subsystems; reactions are grouped by the KEGG pathway of their KEGG reaction, so a group may be only a fragment of its pathway. Arrows are two-way because the pipeline did not curate directions.

1. FMNH2:NAD+ oxidoreductase (MNXR55427_i), EC 1.5.1.-, 1.5.1.29, 1.5.1.39, 1.5.1.41, 1.5.1.42
   2 H(+) + NADH(2-) + flavin mononucleotide <-> FMNH2 + NAD(+)  (intracellular)
   Genes: MetaCyc_GHWE_22_MONOMER
   KEGG R05705